MapMan bin: Amino acid metabolism > degradation > methionine > methionine gamma-lyase
Species: Triticum aestivum
Database: MapMan bin assignment (PLAZA 5.0)
Identifier: 4.2.9.1
Parent bin: Amino acid metabolism > degradation > methionine

Genes assigned to this bin (5):
LOC123048811, LOC123124488, LOC123134874, LOC123135275, LOC123181337
